A KEGG organism pathway
Organism: Scyliorhinus canicula (smaller spotted catshark) (Eukaryotes > Animals > other Vertebrates > Cartilaginous fishes)
Derived from the reference map by orthology, which does not show that the pathway is active here.

## Reaction sequence 1 (genes listed for only part of it)
(1) D-Glucose 1-phosphate => UDP-glucose. UTP + D-Glucose 1-phosphate <=> Diphosphate + UDP-glucose (R00289, EC 2.7.7.9). Catalysed by UTP--glucose-1-phosphate uridylyltransferase: ugp2b (119971743).
(2) UDP-glucose => Amylose. UDP-glucose + Amylose <=> UDP + Amylose (R00292, EC 2.4.1.11, 2.4.1.242). Catalysed by glycogenin: 119975871.
(3) From the substrate of step 1: D-Glucose 1-phosphate => ADP-glucose. Reaction R00948. No gene is listed for this step.
(4) ADP-glucose => Amylose. Reaction R02421. No gene is listed for this step.
(5) Amylose <=> Starch (R02110, EC 2.4.1.18). Catalysed by 1,4-alpha-glucan branching enzyme: gbe1b (119968715).

## Reaction sequence 2
(1) Starch => D-Glucose 1-phosphate. Starch + Orthophosphate <=> Amylose + D-Glucose 1-phosphate (R02111, EC 2.4.1.1). Catalysed by glycogen phosphorylase: pygl (119953855), pygb (119970318); glycogen debranching enzyme: 119964448.
(2) D-Glucose 1-phosphate <=> D-Glucose 6-phosphate (R08639, EC 5.4.2.2). Catalysed by phosphoglucomutase: pgm1 (119964685).

## Further reactions
D-Glucose => D-Glucose 6-phosphate. ATP + D-Glucose <=> ADP + D-Glucose 6-phosphate (R00299, EC 2.7.1.1, 2.7.1.2). Catalysed by hexokinase: hk2 (119957354), 119965014, hk1 (119979319); glucokinase: gck (119957417).
D-Glucose 6-phosphate => D-Glucose. D-Glucose 6-phosphate + H2O <=> D-Glucose + Orthophosphate (R00303, EC 3.1.3.9). Catalysed by glucose-6-phosphatase: 119954254.
alpha,alpha-Trehalose => D-Glucose. alpha,alpha-Trehalose + H2O <=> 2 D-Glucose (R00010, EC 3.2.1.28). Catalysed by alpha,alpha-trehalase: treh (119954388).
D-Glucose 6-phosphate <=> D-Fructose 6-phosphate (R00771, EC 5.3.1.9). Catalysed by glucose-6-phosphate isomerase: gpib (119971066).
D-Glucose 1-phosphate => alpha-D-Glucose 1,6-bisphosphate. 3-Phospho-D-glyceroyl phosphate + D-Glucose 1-phosphate <=> 3-Phospho-D-glycerate + alpha-D-Glucose 1,6-bisphosphate (R01660, EC 2.7.1.106). Catalysed by glucose-1,6-bisphosphate synthase: pgm2l1 (119977768).
Starch => D-Glucose. Starch + H2O <=> D-Glucose + Starch (R01790, EC 3.2.1.3). Catalysed by maltase-glucoamylase: si (119976282).
Starch <=> Dextrin + Maltose (R02112, EC 3.2.1.1). Catalysed by alpha-amylase: 119964306.
Maltose => D-Glucose. Maltose + H2O <=> 2 D-Glucose (R00028, EC 3.2.1.20). Catalysed by maltase-glucoamylase: si; lysosomal alpha-glucosidase: gaa (119953199), gaa2 (119978373); neutral alpha-glucosidase C: 119956134.
Dextrin => D-Glucose. Dextrin + H2O <=> D-Glucose + Dextrin (R01791, EC 3.2.1.3). Catalysed by maltase-glucoamylase: si.
Maltodextrin => Maltose. Maltodextrin + H2O <=> Maltose (R11262, EC 3.2.1.1). Catalysed by alpha-amylase: 119964306.
UDP-glucose => D-Glucose 1-phosphate. UDP-glucose + H2O <=> UMP + D-Glucose 1-phosphate (R00287, EC 3.6.1.9). Catalysed by ectonucleotide pyrophosphatase/phosphodiesterase family member 1/3: 119967378.
Sucrose => D-Glucose + D-Fructose. Sucrose + H2O <=> D-Fructose + D-Glucose (R00801, EC 3.2.1.20). Catalysed by maltase-glucoamylase: si; lysosomal alpha-glucosidase: gaa, gaa2; neutral alpha-glucosidase C: 119956134.
D-Fructose => D-Fructose 6-phosphate. ATP + D-Fructose <=> ADP + D-Fructose 6-phosphate (R00760, EC 2.7.1.1). Catalysed by hexokinase: hk2, 119965014, hk1.

## Other genes on the map
119962993: phosphoglucomutase / phosphopentomutase [K15779; EC 5.4.2.2, 5.4.2.7]

The pathway described above: Starch and sucrose metabolism - Scyliorhinus canicula (smaller spotted catshark)
KEGG pathway scau00500
Class: Metabolism > Carbohydrate metabolism

## Modules complete in this genome
Glycogen degradation, glycogen => glucose-6P (M00855)
Glycogen biosynthesis, glucose-1P => glycogen/starch (M00854)
